Organism: Catenaria anguillulae PL171. Proteins placed by automatic annotation (unreviewed entries).

Sub-pathway: (S)-3-hydroxy-3-methylglutaryl-CoA from 3-isovaleryl-CoA
Step 2 of 3: methylcrotonoyl-CoA carboxylase (EC 6.4.1.4). Genes: BCR44DRAFT_1389037 (A0A1Y2HS17), BCR44DRAFT_116767 (A0A1Y2I4K7)
  3-methylbut-2-enoyl-CoA + hydrogencarbonate + ATP = 3-methyl-(2E)-glutaconyl-CoA + ADP + phosphate + H(+) [RHEA:13589]

Pathway: L-leucine degradation (amino-acid degradation) in Catenaria anguillulae PL171.
